Pseudomonas sp. TCU-HL1
=======================

Carbohydrate-active enzymes of this genome, by CAZy family (locus or protein name [GenBank protein]).
Taxonomy ID: 1856685
Lineage: cellular organisms; Bacteria; Pseudomonadati; Pseudomonadota; Gammaproteobacteria; Pseudomonadales; Pseudomonadaceae; Pseudomonas; unclassified Pseudomonas
Glycoside Hydrolases (GH) in 17 proteins; GlycosylTransferases (GT) in 33 proteins; Polysaccharide Lyases (PL) in 4 proteins; Carbohydrate Esterases (CE) in 3 proteins; Auxiliary Activitys (AA) in 1 proteins; Carbohydrate-Binding Modules (CBM) in 5 proteins

GH3
  THL1_2135 [AOE84683.1]
GH5
  THL1_2874 [AOE85422.1]
GH17
  THL1_1367 [AOE83915.1]
GH17+GT2
  THL1_4580 [AOE87128.1]
GH23
  THL1_1246 [AOE83794.1]
  THL1_5007 [AOE87555.1]
  THL1_2346 [AOE84894.1]
  THL1_2119 [AOE84667.1]
  THL1_1516 [AOE84064.1]
GH23+CBM50+CBM50+CBM50
  THL1_3630 [AOE86178.1]
GH50
  THL1_1641 [AOE84189.1]
GH73
  THL1_3979 [AOE86527.1]
GH102
  THL1_2808 [AOE85356.1]
GH103
  THL1_855 [AOE83403.1]
  THL1_849 [AOE83397.1]
GHnc
  THL1_3769 [AOE86317.1]
  THL1_850 [AOE83398.1]
GT2
  THL1_3803 [AOE86351.1]
  THL1_2390 [AOE84938.1]
  THL1_1983 [AOE84531.1]
  THL1_1267 [AOE83815.1]
  THL1_5265 [AOE87812.1]
  THL1_5267 [AOE87814.1]
GT4
  THL1_798 [AOE83346.1]
  THL1_5273 [AOE87820.1]
  THL1_5266 [AOE87813.1]
  THL1_613 [AOE83161.1]
  THL1_1982 (fragment) [AOE84530.1]
  THL1_614 [AOE83162.1]
  THL1_611 (fragment) [AOE83159.1]
  THL1_1984 [AOE84532.1]
  THL1_3909 [AOE86457.1]
  THL1_4772 [AOE87320.1]
GT9
  THL1_5274 [AOE87821.1]
  THL1_5275 [AOE87822.1]
GT19
  THL1_4557 [AOE87105.1]
GT26
  THL1_797 (fragment) [AOE83345.1]
GT28
  THL1_1127 [AOE83675.1]
GT30
  THL1_5244 [AOE87791.1]
GT51
  THL1_238 [AOE82786.1]
  THL1_4883 [AOE87431.1]
  THL1_5114 [AOE87662.1]
  THL1_5305 [AOE87852.1]
GT83
  THL1_4628 [AOE87176.1]
GT104
  THL1_2302 [AOE84850.1]
GT119
  THL1_1126 [AOE83674.1]
  THL1_848 [AOE83396.1]
GT121
  THL1_5259 [AOE87806.1]
GTnc
  THL1_607 [AOE83155.1]
PL5
  THL1_3797 [AOE86345.1]
  THL1_1261 [AOE83809.1]
PL7
  THL1_327 [AOE82875.1]
  THL1_3662 [AOE86210.1]
CE4
  THL1_1912 [AOE84460.1]
  THL1_2802 [AOE85350.1]
CE11
  THL1_1133 [AOE83681.1]
AA10+CBM73
  THL1_5036 [AOE87584.1]
CBM50
  THL1_22 [AOE82571.1]
  THL1_4540 [AOE87088.1]
  THL1_5213 [AOE87760.1]